Isopentenyl diphosphate biosynthesis via DXP pathway in Paenibacillus nanensis

Class: Isoprenoid biosynthesis. Proteins placed by automatic annotation (unreviewed entries).

Sub-pathway: isopentenyl diphosphate from 1-deoxy-D-xylulose 5-phosphate
Step 1 of 6: 1-deoxy-D-xylulose-5-phosphate reductoisomerase (EC 1.1.1.267). Genes: dxr (D3P08_15355, A0A3A1UWJ4)
  2-C-methyl-D-erythritol 4-phosphate + NADP(+) = 1-deoxy-D-xylulose 5-phosphate + NADPH + H(+) [RHEA:13717]
Step 2 of 6: 2-C-methyl-D-erythritol 4-phosphate cytidylyltransferase (EC 2.7.7.60). Genes: ispD (D3P08_24895, A0A3A1UKB2)
  2-C-methyl-D-erythritol 4-phosphate + CTP + H(+) = 4-CDP-2-C-methyl-D-erythritol + diphosphate [RHEA:13429]
Step 3 of 6: 4-(cytidine 5'-diphospho)-2-C-methyl-D-erythritol kinase (EC 2.7.1.148). Genes: ispE (D3P08_23420, A0A3A1UPM4)
  4-CDP-2-C-methyl-D-erythritol + ATP = 4-CDP-2-C-methyl-D-erythritol 2-phosphate + ADP + H(+) [RHEA:18437]
Step 4 of 6: 2-C-methyl-D-erythritol 2,4-cyclodiphosphate synthase (EC 4.6.1.12). Genes: ispF (D3P08_24890, A0A3A1UKB1)
  4-CDP-2-C-methyl-D-erythritol 2-phosphate = 2-C-methyl-D-erythritol 2,4-cyclic diphosphate + CMP [RHEA:23864]
Step 5 of 6: (E)-4-hydroxy-3-methylbut-2-enyl-diphosphate synthase (flavodoxin) (EC 1.17.7.3). Genes: ispG (D3P08_19775, A0A3A1UTM3)
  (2E)-4-hydroxy-3-methylbut-2-enyl diphosphate + oxidized [flavodoxin] + H2O + 2 H(+) = 2-C-methyl-D-erythritol 2,4-cyclic diphosphate + reduced [flavodoxin] [RHEA:43604]
Step 6 of 6: 4-hydroxy-3-methylbut-2-enyl diphosphate reductase (EC 1.17.7.4). Genes: ispH (D3P08_10025, A0A3A1V347)
  isopentenyl diphosphate + 2 oxidized [2Fe-2S]-[ferredoxin] + H2O = (2E)-4-hydroxy-3-methylbut-2-enyl diphosphate + 2 reduced [2Fe-2S]-[ferredoxin] + 2 H(+) [RHEA:24488]
  dimethylallyl diphosphate + 2 oxidized [2Fe-2S]-[ferredoxin] + H2O = (2E)-4-hydroxy-3-methylbut-2-enyl diphosphate + 2 reduced [2Fe-2S]-[ferredoxin] + 2 H(+) [RHEA:24825]
